# Carbapenem biosynthesis - Natronobacterium gregoryi
KEGG pathway nge00332
Organism: Natronobacterium gregoryi (Prokaryotes > Archaea > Methanobacteriota > Natronobacterium)
The steps and any description are KEGG's general ones. This genome's genes are matched to them by orthology.
Class: Metabolism > Biosynthesis of other secondary metabolites

Reactions:
  L-Glutamate => L-Glutamyl 5-phosphate. ATP + L-Glutamate <=> ADP + L-Glutamyl 5-phosphate (R00239, EC 2.7.2.11). Catalysed by glutamate 5-kinase: Natgr_2468.
  L-Glutamyl 5-phosphate => L-Glutamate 5-semialdehyde. L-Glutamate 5-semialdehyde + Orthophosphate + NADP+ <=> L-Glutamyl 5-phosphate + NADPH + H+ (R03313, EC 1.2.1.41). Catalysed by glutamate-5-semialdehyde dehydrogenase: Natgr_2469.
